# Chromatin organisation > nucleosome remodeling > SWI/SNF chromatin remodeling complexes > BAF-type modules > component GLTSCR

Organism: Punica granatum
Source: MapMan bin assignment (PLAZA 5.0)

Genes assigned to this bin (1):
- PGR119G0624

Identifier: 12.4.1.2.4
Parent bin: Chromatin organisation > nucleosome remodeling > SWI/SNF chromatin remodeling complexes > BAF-type modules
